A KEGG organism pathway
Organism: Geothrix sp. PMB-07 (Prokaryotes > Bacteria > Acidobacteriota > Geothrix)
Projected from a reference pathway through KEGG orthologs, so not all of it need apply to this organism.
Only part of this genome's gene assignments is listed here.

Reaction sequence 1
Step 1: Acetyl-CoA <=> Acetyl phosphate. Acetyl-CoA + Orthophosphate <=> CoA + Acetyl phosphate (R00230, EC 2.3.1.8). Catalysed by phosphate acetyltransferase: pta (Q9293_08275).
Step 2: Acetyl phosphate <=> Acetate. ATP + Acetate <=> ADP + Acetyl phosphate (R00315, EC 2.7.2.1). Catalysed by acetate kinase: Q9293_10035.

Further reactions
  Taurine => 5-L-Glutamyl-taurine. (5-L-Glutamyl)-peptide + Taurine <=> Peptide + 5-L-Glutamyl-taurine (R01687, EC 2.3.2.2). Catalysed by gamma-glutamyltranspeptidase / glutathione hydrolase: ggt (Q9293_03460), ggt (Q9293_04570).

Name of this pathway: Taurine and hypotaurine metabolism - Geothrix sp. PMB-07
KEGG pathway gep00430
Class: Metabolism > Metabolism of other amino acids

Modules complete in this genome
  Phosphate acetyltransferase-acetate kinase pathway, acetyl-CoA => acetate (M00579)
